Molybdopterin biosynthesis in Thermincola carboxydiphila

Class: Cofactor biosynthesis. Proteins placed by automatic annotation (unreviewed entries).

Member: molybdopterin molybdotransferase (EC 2.10.1.1). Genes: Tfer_2353 (A0A0L6W093), Tfer_2352 (A0A0L6W0K2)
  adenylyl-molybdopterin + molybdate = Mo-molybdopterin + AMP + H(+) [RHEA:35047]
Member: GTP 3',8-cyclase (EC 4.1.99.22). Genes: moaA (Tfer_2354, A0A0L6W0T7)
  GTP + AH2 + S-adenosyl-L-methionine = (8S)-3',8-cyclo-7,8-dihydroguanosine 5'-triphosphate + 5'-deoxyadenosine + L-methionine + A + H(+) [RHEA:49576]
Member: cyclic pyranopterin monophosphate synthase (EC 4.6.1.17). Genes: moaC (Tfer_2355, A0A0L6W1P6)
  (8S)-3',8-cyclo-7,8-dihydroguanosine 5'-triphosphate = cyclic pyranopterin phosphate + diphosphate [RHEA:49580]
